Urate degradation in Solimonas aquatica

Class: Purine metabolism. Proteins placed by automatic annotation (unreviewed entries).

Other members. Genes: SAMN04488038_11015 (A0A1H9IFG9)
